Organism: Sorghum bicolor
Source: MapMan bin assignment (PLAZA 5.0)

Genes assigned to this bin (2):
- LOC8061030 (serine decarboxylase 1)
- LOC8077410 (serine decarboxylase 1)

MapMan bin: Lipid metabolism > glycerolipid biosynthesis > phosphatidylethanolamine > CDP-ethanolamine pathway > serine decarboxylase
Identifier: 5.2.4.1.1
Parent bin: Lipid metabolism > glycerolipid biosynthesis > phosphatidylethanolamine > CDP-ethanolamine pathway
